Glycolysis in Actinoplanes utahensis

Class: Carbohydrate degradation. Proteins placed by automatic annotation (unreviewed entries).

Sub-pathway: D-glyceraldehyde 3-phosphate and glycerone phosphate from D-glucose
Step 2 of 4: glucose-6-phosphate isomerase (EC 5.3.1.9). Genes: pgi (MB27_35575, A0A0A6UCR1)
  alpha-D-glucose 6-phosphate = beta-D-fructose 6-phosphate [RHEA:11816]
Step 3 of 4: diphosphate--fructose-6-phosphate 1-phosphotransferase (EC 2.7.1.90). Genes: pfp (MB27_09720, A0A0A6URU4)
  beta-D-fructose 6-phosphate + diphosphate = beta-D-fructose 1,6-bisphosphate + phosphate + H(+) [RHEA:13613]
Step 4 of 4: fructose-bisphosphate aldolase (EC 4.1.2.13). Genes: MB27_17720 (A0A0A6UPM4)
  beta-D-fructose 1,6-bisphosphate = D-glyceraldehyde 3-phosphate + dihydroxyacetone phosphate [RHEA:14729]

Sub-pathway: D-glyceraldehyde 3-phosphate from glycerone phosphate
Step 1 of 1: triose-phosphate isomerase (EC 5.3.1.1). Genes: tpiA (MB27_00110, A0A0A6UXD4)
  D-glyceraldehyde 3-phosphate = dihydroxyacetone phosphate [RHEA:18585]

Sub-pathway: pyruvate from D-glyceraldehyde 3-phosphate
Step 2 of 5: phosphoglycerate kinase (EC 2.7.2.3). Genes: pgk (MB27_00105, A0A0A6UT53)
  (2R)-3-phosphoglycerate + ATP = (2R)-3-phospho-glyceroyl phosphate + ADP [RHEA:14801]
Step 3 of 5: phosphoglycerate mutase (2,3-diphosphoglycerate-dependent) (EC 5.4.2.11); phosphoglycerate mutase (2,3-diphosphoglycerate-independent) (EC 5.4.2.12). Genes: gpmA (MB27_39735, A0A0A6U9X8)
  (2R)-2-phosphoglycerate = (2R)-3-phosphoglycerate [RHEA:15901]
Step 4 of 5: phosphopyruvate hydratase (EC 4.2.1.11). Genes: eno (MB27_14295, A0A0A6ULF3), eno (MB27_02675, A0A0A6UVQ2)
  (2R)-2-phosphoglycerate = phosphoenolpyruvate + H2O [RHEA:10164]
Step 5 of 5: pyruvate kinase (EC 2.7.1.40). Genes: MB27_09125 (A0A0A6UT34)
  pyruvate + ATP = phosphoenolpyruvate + ADP + H(+) [RHEA:18157]
